Organism: Triticum dicoccoides

Inferred computationally, by protein orthology, from the curated rice pathway; names of forms and residue numbers follow that pathway's proteins.

Steps (the source gives no order):

Step 1. Branched-chain amino acid aminotransferase
Inputs: 2OG + L-Val
Outputs: KIV + L-Glu
Takes place in: cytosol
Enzyme or catalyst: branched-chain-amino-acid transaminase, branched-chain-amino-acid:2-oxoglutarate transaminase activity (EC 2.6.1.42)
Where:
  2OG = 2-oxoglutarate(2-)
  L-Val = L-valine zwitterion
  KIV = 3-methyl-2-oxobutanoate
  L-Glu = L-glutamate(1-)
  branched-chain-amino-acid transaminase = any of Homologues of cytokinin-O-glucosyltransferase 2 (LOC_OS04G25800.1), Homologues of aminotransferase domain containing protein (LOC_OS04G47190.1), Homologues of aminotransferase domain containing protein (LOC_OS03G01600.1)
  Homologues of cytokinin-O-glucosyltransferase 2 (LOC_OS04G25800.1) = any of LOC119274910, TRIDC1BG036900
  Homologues of aminotransferase domain containing protein (LOC_OS04G47190.1) = any of LOC119356096, TRIDC2BG061950
  Homologues of aminotransferase domain containing protein (LOC_OS03G01600.1) = any of LOC119292152, LOC119304243
Follows, from another pathway: dihydroxy-acid dehydratase

Step 2. Pantoate--beta-alanine ligase
Inputs: L-pantoate + b-Ala + ATP
Outputs: PanK + PPi + AMP
Takes place in: cytosol
Enzyme or catalyst: Homologues of pantoate--beta-alanine ligase (LOC_OS03G63490.1), pantoate-beta-alanine ligase activity (EC 6.3.2.1)
Where:
  L-pantoate = (R)-pantoate
  b-Ala = beta-alanine zwitterion
  PanK = (R)-pantothenate
  Homologues of pantoate--beta-alanine ligase (LOC_OS03G63490.1) = any of LOC119312902, TRIDC4AG049580
Leads on, in another pathway, to: Pantothenate kinase

Genes (8): LOC119274910, LOC119292152, LOC119304243, LOC119312902, LOC119356096, TRIDC1BG036900, TRIDC2BG061950, TRIDC4AG049580

Pathway: Pantothenate biosynthesis I
Plant Reactome R-TDI-1119496; GO: pantothenate biosynthetic process (GO:0015940)

Part of: Cofactor biosyntheses